MapMan bin: DNA damage response > base excision repair (BER) > bifunctional DNA glycosylase/lyase (ROS1)
Species: Cardamine hirsuta
Database: MapMan bin assignment (PLAZA 5.0)
Identifier: 14.5.4
Parent bin: DNA damage response > base excision repair (BER)

Genes assigned to this bin (2):
- CARHR208710
- CARHR130800
